Fatty Acid Degradation in Sphingopyxis granuli TFA
Subsystem of EMBL GEMs Sphingopyxis granuli TFA, a genome-scale metabolic model of Sphingopyxis granuli TFA. It holds 3 reactions and 6 genes.
The model file names no subsystems; reactions are grouped by the subsystem or pathway that their identifiers have in BiGG, VMH, KEGG or MetaCyc, so a group may be only a fragment of its pathway.

- Crotonoyl-CoA + H+ + NADH → Butanoyl-CoA + NAD+ in the cytosol. Acyl-CoA dehydrogenase (butanoyl-CoA) (EC 1.3.99.2), encoded by WP_021244053.1 or WP_067185001.1 or WP_067187219.1.
- H+ + Trans-Hex-2-enoyl-CoA + NADH → Hexanoyl-CoA (n-C6:0CoA) + NAD+ in the cytosol. Acyl-CoA dehydrogenase (hexanoyl-CoA) (EC 1.3.1.44), encoded by WP_067187219.1.
- ATP + CoA + Tetradecanoate (n-C14:0) → AMP + Diphosphate + Tetradecanoyl-CoA (n-C14:0CoA) in the cytosol. Fatty acid  CoA ligase  tetradecanoate, encoded by WP_067182278.1 or WP_067185467.1 or WP_067185709.1.